A KEGG organism pathway
Organism: Hymenobacter cellulosilyticus (Prokaryotes > Bacteria > Bacteroidota > Hymenobacter)
Genes are placed on KEGG's reference pathway by orthology. The organism may not use every step.

Reaction sequence 1 (genes listed for only part of it)
Step 1: D-Glucose 1-phosphate => dTDP-glucose. dTTP + D-Glucose 1-phosphate <=> Diphosphate + dTDP-glucose (R02328, EC 2.7.7.24). Catalysed by glucose-1-phosphate thymidylyltransferase: MUN79_01165, rfbA (MUN79_05950), MUN79_06895.
Step 2: dTDP-glucose => dTDP-4-oxo-6-deoxy-D-glucose. dTDP-glucose <=> dTDP-4-oxo-6-deoxy-D-glucose + H2O (R06513, EC 4.2.1.46). Catalysed by dTDP-glucose 4,6-dehydratase: rfbB (MUN79_05940).
Step 3: dTDP-4-oxo-6-deoxy-D-glucose => dTDP-4-dehydro-beta-L-rhamnose. Reaction R06514. No gene is listed for this step.
Step 4: dTDP-4-dehydro-beta-L-rhamnose => dTDP-L-rhamnose. dTDP-L-rhamnose + NADP+ <=> dTDP-4-dehydro-beta-L-rhamnose + NADPH + H+ (R02777, EC 1.1.1.133). Catalysed by dTDP-4-dehydrorhamnose reductase: rfbD (MUN79_10360).

Name of this pathway: Polyketide sugar unit biosynthesis - Hymenobacter cellulosilyticus
KEGG pathway hcu00523
Class: Metabolism > Metabolism of terpenoids and polyketides
